A KEGG organism pathway
Organism: Mustela putorius furo (domestic ferret) (Eukaryotes > Animals > Mammals > Carnivora)
Projected from a reference pathway through KEGG orthologs, so not all of it need apply to this organism.

Genes:
- DHFR (101676725): dihydrofolate reductase [K00287; EC 1.5.1.3]
- MTHFD1 (101675940): C-1-tetrahydrofolate synthase, cytoplasmic [K00288; EC 1.5.1.5, 3.5.4.9, 6.3.4.3]
- BHMT (101682838): betaine--homocysteine S-methyltransferase 1 isoform X1 [K00544; EC 2.1.1.5]
- MTR (101673472): methionine synthase isoform X5 [K00548; EC 2.1.1.13]
- TYMS (101692661): thymidylate synthase [K00560; EC 2.1.1.45]
- SHMT1 (101670010): serine hydroxymethyltransferase, cytosolic [K00600; EC 2.1.2.1]
- SHMT2 (101678444): serine hydroxymethyltransferase, mitochondrial [K00600; EC 2.1.2.1]
- FPGS (101674918): LOW QUALITY PROTEIN: folylpolyglutamate synthase, mitochondrial [K01930; EC 6.3.2.17]
- 101677139: 5-formyltetrahydrofolate cyclo-ligase [K01934; EC 6.3.3.2]
- SLCO1B3 (101690089): solute carrier organic anion transporter family member 1B3 [K05043]
- ABCC1 (101682185): multidrug resistance-associated protein 1 [K05665; EC 7.6.2.3]
- ABCC2 (101682561): canalicular multispecific organic anion transporter 1 [K05666]
- ABCC3 (101686407): canalicular multispecific organic anion transporter 2 isoform X1 [K05667]
- ABCC5 (101670292): multidrug resistance-associated protein 5 isoform X1 [K05668]
- ABCC4 (101682653): multidrug resistance-associated protein 4 [K05673]
- ABCG2 (101671642): ATP-binding cassette sub-family G member 2 isoform X1 [K05681]
- SLC22A6 (101680025): solute carrier family 22 member 6 isoform X1 [K08203]
- SLC22A8 (101679535): solute carrier family 22 member 8 isoform X1 [K08205]
- FOLR3 (101687090): LOW QUALITY PROTEIN: folate receptor gamma [K13649]
- FOLR1 (101687385): folate receptor alpha [K13649]
- FOLR2 (101688243): folate receptor beta [K13649]
- SLCO2B1 (101687659): solute carrier organic anion transporter family member 2B1 isoform X1 [K14352]
- FOLH1B (101694251): putative N-acetylated-alpha-linked acidic dipeptidase [K14592; EC 3.4.17.21]
- SLC19A1 (101676140): folate transporter 1 [K14609]
- SLC46A1 (101689573): proton-coupled folate transporter isoform X1 [K14613]
- MTHFR (101694159): methylenetetrahydrofolate reductase isoform X1 [K25004; EC 1.5.1.53]

This pathway is Folate transport and metabolism - Mustela putorius furo (domestic ferret).
KEGG pathway mpuf04981
Class: Organismal Systems > Digestive system
